Benzoate degradation - Pontibacillus chungwhensis
KEGG pathway pchu00362
Organism: Pontibacillus chungwhensis (Prokaryotes > Bacteria > Bacilli > Pontibacillus)
Projected from a reference pathway through KEGG orthologs, so not all of it need apply to this organism.
Class: Metabolism > Xenobiotics biodegradation and metabolism

Reactions
- Catechol => 2-Hydroxymuconate semialdehyde. Catechol + Oxygen <=> 2-Hydroxymuconate semialdehyde (R00816, EC 1.13.11.2). Catalysed by catechol 2,3-dioxygenase: QNI29_13115.
- 3-Oxoadipyl-CoA => Succinyl-CoA + Acetyl-CoA. Succinyl-CoA + Acetyl-CoA <=> CoA + 3-Oxoadipyl-CoA (R00829, EC 2.3.1.16). Catalysed by acetyl-CoA acyltransferase: QNI29_17150.
- 2-Carboxy-2,5-dihydro-5-oxofuran-2-acetate <=> 2-Oxo-2,3-dihydrofuran-5-acetate. 2-Carboxy-2,5-dihydro-5-oxofuran-2-acetate <=> 2-Oxo-2,3-dihydrofuran-5-acetate + CO2 (R03470, EC 4.1.1.44). Catalysed by 4-carboxymuconolactone decarboxylase: QNI29_07540.
- 3-Hydroxypimeloyl-CoA => 3-Oxopimeloyl-CoA. 3-Hydroxypimeloyl-CoA + NAD+ <=> 3-Oxopimeloyl-CoA + NADH + H+ (R05305, EC 1.1.1.35). Catalysed by 3-hydroxyacyl-CoA dehydrogenase: QNI29_17155.
- 3-Oxopimeloyl-CoA => Glutaryl-CoA. 3-Oxopimeloyl-CoA + CoA <=> Glutaryl-CoA + Acetyl-CoA (R05586, EC 2.3.1.16). Catalysed by acetyl-CoA acyltransferase: QNI29_17150.
- Crotonoyl-CoA => (S)-3-Hydroxybutanoyl-CoA. (S)-3-Hydroxybutanoyl-CoA <=> Crotonoyl-CoA + H2O (R03026, EC 4.2.1.17). Catalysed by enoyl-CoA hydratase: QNI29_13970; enoyl-CoA hydratase: QNI29_15590.
- (S)-3-Hydroxybutanoyl-CoA => Acetoacetyl-CoA. (S)-3-Hydroxybutanoyl-CoA + NADP+ <=> Acetoacetyl-CoA + NADPH + H+ (R01976, EC 1.1.1.157). Catalysed by 3-hydroxybutyryl-CoA dehydrogenase: QNI29_12675, QNI29_13955, QNI29_17620, QNI29_19635.
- Acetoacetyl-CoA => Acetyl-CoA. 2 Acetyl-CoA <=> CoA + Acetoacetyl-CoA (R00238, EC 2.3.1.16, 2.3.1.9). Catalysed by acetyl-CoA C-acetyltransferase: QNI29_04240, QNI29_19640; acetyl-CoA acyltransferase: QNI29_17150.
- Glutaryl-CoA => Glutaconyl-1-CoA. Glutaryl-CoA + Acceptor <=> Glutaconyl-1-CoA + Reduced acceptor (R05579, EC 1.3.99.32). Catalysed by glutaryl-CoA dehydrogenase (non-decarboxylating): QNI29_10815.
- 3-Sulfocatechol => 2-Hydroxymuconate. 3-Sulfocatechol + Oxygen + H2O <=> 2-Hydroxymuconate + Sulfite (R07795, EC 1.13.11.2). Catalysed by catechol 2,3-dioxygenase: QNI29_13115.
